Calvin cycle in Chelatococcus composti

Class: Carbohydrate biosynthesis. Proteins placed by automatic annotation (unreviewed entries).

Member: fructose-bisphosphate aldolase (EC 4.1.2.13). Genes: HNQ73_001516 (A0A841KEN7)
  beta-D-fructose 1,6-bisphosphate = D-glyceraldehyde 3-phosphate + dihydroxyacetone phosphate [RHEA:14729]
Other members. Genes: HNQ73_002345 (A0A841K7A6)
